A KEGG organism pathway
Organism: Mycolicibacterium phocaicum (Prokaryotes > Bacteria > Actinomycetota > Mycolicibacterium)
The steps and any description are KEGG's general ones. This genome's genes are matched to them by orthology.

[Reaction sequence 1]
1. Pyruvate + Thiamin diphosphate => 2-(alpha-Hydroxyethyl)thiamine diphosphate. Pyruvate + Thiamin diphosphate <=> 2-(alpha-Hydroxyethyl)thiamine diphosphate + CO2 (R00014, EC 1.2.4.1). Catalysed by pyruvate dehydrogenase E1 component: aceE (MPHO_18650).
2. 2-(alpha-Hydroxyethyl)thiamine diphosphate + Enzyme N6-(lipoyl)lysine <=> [Dihydrolipoyllysine-residue acetyltransferase] S-acetyldihydrolipoyllysine + Thiamin diphosphate (R03270, EC 1.2.4.1). Catalysed by pyruvate dehydrogenase E1 component: aceE.
3. [Dihydrolipoyllysine-residue acetyltransferase] S-acetyldihydrolipoyllysine => Acetyl-CoA + Enzyme N6-(dihydrolipoyl)lysine. Acetyl-CoA + Enzyme N6-(dihydrolipoyl)lysine <=> CoA + [Dihydrolipoyllysine-residue acetyltransferase] S-acetyldihydrolipoyllysine (R02569, EC 2.3.1.12). Catalysed by pyruvate dehydrogenase E2 component (dihydrolipoyllysine-residue acetyltransferase): MPHO_17870.
- Alternative to steps 1-3: Pyruvate => Acetyl-CoA. Pyruvate + CoA + NAD+ <=> Acetyl-CoA + CO2 + NADH + H+ (R00209, EC 1.2.1.104). Catalysed by pyruvate dehydrogenase E1 component: aceE; dihydrolipoyl dehydrogenase: lpdA (MPHO_46160); pyruvate dehydrogenase E2 component (dihydrolipoyllysine-residue acetyltransferase): MPHO_17870.
4. Enzyme N6-(dihydrolipoyl)lysine <=> Enzyme N6-(lipoyl)lysine. Enzyme N6-(dihydrolipoyl)lysine + NAD+ <=> Enzyme N6-(lipoyl)lysine + NADH + H+ (R07618, EC 1.8.1.4). Catalysed by dihydrolipoyl dehydrogenase: lpdA.

[Reaction sequence 2]
1. Octanoyl-[acp] => [Lipoyl-carrier protein E2]-N6-octanoyl-L-lysine. Octanoyl-[acp] + Lipoyl-carrier protein E2 <=> [Lipoyl-carrier protein E2]-N6-octanoyl-L-lysine + Acyl-carrier protein (R12427, EC 2.3.1.181). Catalysed by lipoyl(octanoyl) transferase: lipB (MPHO_17890).
2. [Lipoyl-carrier protein E2]-N6-octanoyl-L-lysine => Enzyme N6-(dihydrolipoyl)lysine. [Lipoyl-carrier protein E2]-N6-octanoyl-L-lysine + [Fe-S] cluster scaffold protein carrying a [4Fe-4S]2+ cluster + 2 S-Adenosyl-L-methionine + 2 Reduced [2Fe-2S] ferredoxin + 8 H+ <=> Enzyme N6-(dihydrolipoyl)lysine + [Fe-S] cluster scaffold protein + 2 Hydrogen sulfide + 4 Fe2+ + 2 L-Methionine + 2 5'-Deoxyadenosine + 2 Oxidized [2Fe-2S] ferredoxin (R12423, EC 2.8.1.8). Catalysed by lipoyl synthase: lipA (MPHO_17900).
3. From the substrate of step 1: Octanoyl-[acp] => [Glycine cleavage system H]-N6-octanoyl-L-lysine. Octanoyl-[acp] + Glycine cleavage system H <=> [Glycine cleavage system H]-N6-octanoyl-L-lysine + Acyl-carrier protein (R12428, EC 2.3.1.181). Catalysed by lipoyl(octanoyl) transferase: lipB.
4. [Glycine cleavage system H]-N6-octanoyl-L-lysine => Dihydrolipoylprotein. [Glycine cleavage system H]-N6-octanoyl-L-lysine + [Fe-S] cluster scaffold protein carrying a [4Fe-4S]2+ cluster + 2 S-Adenosyl-L-methionine + 2 Reduced [2Fe-2S] ferredoxin + 8 H+ <=> Dihydrolipoylprotein + [Fe-S] cluster scaffold protein + 2 Hydrogen sulfide + 4 Fe2+ + 2 L-Methionine + 2 5'-Deoxyadenosine + 2 Oxidized [2Fe-2S] ferredoxin (R12424, EC 2.8.1.8). Catalysed by lipoyl synthase: lipA.

[Reaction sequence 3]
1. Glycine + Lipoylprotein <=> [Protein]-S8-aminomethyldihydrolipoyllysine + CO2 (R03425, EC 1.4.4.2). Catalysed by glycine cleavage system P protein (glycine dehydrogenase): gcvP (MPHO_05350).
2. [Protein]-S8-aminomethyldihydrolipoyllysine + Tetrahydrofolate <=> Dihydrolipoylprotein + 5,10-Methylenetetrahydrofolate + Ammonia (R04125, EC 2.1.2.10). Catalysed by glycine cleavage system T protein (aminomethyltransferase): gcvT (MPHO_17750).
3. Dihydrolipoylprotein <=> Lipoylprotein. Dihydrolipoylprotein + NAD+ <=> Lipoylprotein + NADH + H+ (R03815, EC 1.8.1.4). Catalysed by dihydrolipoyl dehydrogenase: lpdA.
4. From the substrate of step 2: Glycine + Tetrahydrofolate => Ammonia + 5,10-Methylenetetrahydrofolate. Glycine + Tetrahydrofolate + NAD+ <=> 5,10-Methylenetetrahydrofolate + Ammonia + CO2 + NADH + H+ (R01221, EC 1.4.1.27). Catalysed by glycine cleavage system P protein (glycine dehydrogenase): gcvP; dihydrolipoyl dehydrogenase: lpdA; glycine cleavage system T protein (aminomethyltransferase): gcvT; glycine cleavage system H protein: gcvH (MPHO_05300).

[Further reactions]
- Links Enzyme N6-(dihydrolipoyl)lysine + 2-Methylpropanoyl-CoA and [Dihydrolipoyllysine-residue (2-methylpropanoyl)transferase] S-(2-methylpropanoyl)dihydrolipoyllysine. 2-Methylpropanoyl-CoA + Enzyme N6-(dihydrolipoyl)lysine <=> CoA + [Dihydrolipoyllysine-residue (2-methylpropanoyl)transferase] S-(2-methylpropanoyl)dihydrolipoyllysine (R02662, EC 2.3.1.168). Catalysed by 2-oxoisovalerate dehydrogenase E2 component (dihydrolipoyl transacylase): MPHO_21180.
- Links Enzyme N6-(dihydrolipoyl)lysine + (S)-2-Methylbutanoyl-CoA and [Dihydrolipoyllysine-residue (2-methylpropanoyl)transferase] S-(2-methylbutanoyl)dihydrolipoyllysine. (S)-2-Methylbutanoyl-CoA + Enzyme N6-(dihydrolipoyl)lysine <=> CoA + [Dihydrolipoyllysine-residue (2-methylpropanoyl)transferase] S-(2-methylbutanoyl)dihydrolipoyllysine (R03174, EC 2.3.1.168). Catalysed by 2-oxoisovalerate dehydrogenase E2 component (dihydrolipoyl transacylase): MPHO_21180.
- Links Enzyme N6-(dihydrolipoyl)lysine + 3-Methylbutanoyl-CoA and [Dihydrolipoyllysine-residue (2-methylpropanoyl)transferase] S-(3-methylbutanoyl)dihydrolipoyllysine. 3-Methylbutanoyl-CoA + Enzyme N6-(dihydrolipoyl)lysine <=> CoA + [Dihydrolipoyllysine-residue (2-methylpropanoyl)transferase] S-(3-methylbutanoyl)dihydrolipoyllysine (R04097, EC 2.3.1.168). Catalysed by 2-oxoisovalerate dehydrogenase E2 component (dihydrolipoyl transacylase): MPHO_21180.
- 2-Oxoglutarate + Thiamin diphosphate => 3-Carboxy-1-hydroxypropyl-ThPP. 2-Oxoglutarate + Thiamin diphosphate <=> 3-Carboxy-1-hydroxypropyl-ThPP + CO2 (R00621, EC 1.2.4.2). Catalysed by multifunctional 2-oxoglutarate metabolism enzyme: kgd (MPHO_24110).
- 3-Carboxy-1-hydroxypropyl-ThPP + Enzyme N6-(lipoyl)lysine <=> [Dihydrolipoyllysine-residue succinyltransferase] S-succinyldihydrolipoyllysine + Thiamin diphosphate (R03316, EC 1.2.4.2). Catalysed by multifunctional 2-oxoglutarate metabolism enzyme: kgd.
- Links Thiamin diphosphate + 3-Methyl-2-oxobutanoic acid and 2-Methyl-1-hydroxypropyl-ThPP. 3-Methyl-2-oxobutanoic acid + Thiamin diphosphate <=> 2-Methyl-1-hydroxypropyl-ThPP + CO2 (R07599, EC 1.2.4.4). Catalysed by 2-oxoisovalerate dehydrogenase E1 component subunit alpha: MPHO_21200; 2-oxoisovalerate dehydrogenase E1 component subunit beta: MPHO_21190.
- Links 2-Methyl-1-hydroxypropyl-ThPP + Enzyme N6-(lipoyl)lysine and Thiamin diphosphate + [Dihydrolipoyllysine-residue (2-methylpropanoyl)transferase] S-(2-methylpropanoyl)dihydrolipoyllysine. 2-Methyl-1-hydroxypropyl-ThPP + Enzyme N6-(lipoyl)lysine <=> [Dihydrolipoyllysine-residue (2-methylpropanoyl)transferase] S-(2-methylpropanoyl)dihydrolipoyllysine + Thiamin diphosphate (R07600, EC 1.2.4.4). Catalysed by 2-oxoisovalerate dehydrogenase E1 component subunit alpha: MPHO_21200; 2-oxoisovalerate dehydrogenase E1 component subunit beta: MPHO_21190.
- Links Thiamin diphosphate + 4-Methyl-2-oxopentanoate and 3-Methyl-1-hydroxybutyl-ThPP. 4-Methyl-2-oxopentanoate + Thiamin diphosphate <=> 3-Methyl-1-hydroxybutyl-ThPP + CO2 (R07601, EC 1.2.4.4). Catalysed by 2-oxoisovalerate dehydrogenase E1 component subunit alpha: MPHO_21200; 2-oxoisovalerate dehydrogenase E1 component subunit beta: MPHO_21190.
- Links 3-Methyl-1-hydroxybutyl-ThPP + Enzyme N6-(lipoyl)lysine and Thiamin diphosphate + [Dihydrolipoyllysine-residue (2-methylpropanoyl)transferase] S-(3-methylbutanoyl)dihydrolipoyllysine. 3-Methyl-1-hydroxybutyl-ThPP + Enzyme N6-(lipoyl)lysine <=> [Dihydrolipoyllysine-residue (2-methylpropanoyl)transferase] S-(3-methylbutanoyl)dihydrolipoyllysine + Thiamin diphosphate (R07602, EC 1.2.4.4). Catalysed by 2-oxoisovalerate dehydrogenase E1 component subunit alpha: MPHO_21200; 2-oxoisovalerate dehydrogenase E1 component subunit beta: MPHO_21190.
- Links Thiamin diphosphate + (S)-3-Methyl-2-oxopentanoic acid and 2-Methyl-1-hydroxybutyl-ThPP. (S)-3-Methyl-2-oxopentanoic acid + Thiamin diphosphate <=> 2-Methyl-1-hydroxybutyl-ThPP + CO2 (R07603, EC 1.2.4.4). Catalysed by 2-oxoisovalerate dehydrogenase E1 component subunit alpha: MPHO_21200; 2-oxoisovalerate dehydrogenase E1 component subunit beta: MPHO_21190.
- Links 2-Methyl-1-hydroxybutyl-ThPP + Enzyme N6-(lipoyl)lysine and Thiamin diphosphate + [Dihydrolipoyllysine-residue (2-methylpropanoyl)transferase] S-(2-methylbutanoyl)dihydrolipoyllysine. 2-Methyl-1-hydroxybutyl-ThPP + Enzyme N6-(lipoyl)lysine <=> [Dihydrolipoyllysine-residue (2-methylpropanoyl)transferase] S-(2-methylbutanoyl)dihydrolipoyllysine + Thiamin diphosphate (R07604, EC 1.2.4.4). Catalysed by 2-oxoisovalerate dehydrogenase E1 component subunit alpha: MPHO_21200; 2-oxoisovalerate dehydrogenase E1 component subunit beta: MPHO_21190.
- [Dihydrolipoyllysine-residue succinyltransferase] S-succinyldihydrolipoyllysine => Succinyl-CoA + Enzyme N6-(dihydrolipoyl)lysine. Succinyl-CoA + Enzyme N6-(dihydrolipoyl)lysine <=> CoA + [Dihydrolipoyllysine-residue succinyltransferase] S-succinyldihydrolipoyllysine (R02570, EC 2.3.1.61). Catalysed by multifunctional 2-oxoglutarate metabolism enzyme: kgd.

This pathway is Lipoic acid metabolism - Mycolicibacterium phocaicum.
KEGG pathway mphu00785
Class: Metabolism > Metabolism of cofactors and vitamins

[Modules complete in this genome]
- Glycine cleavage system (M00621)
- Pyruvate oxidation, pyruvate => acetyl-CoA (M00307)
- Lipoic acid biosynthesis, plants and bacteria, octanoyl-ACP => dihydrolipoyl-E2/H (M00881)
